Organism: Phytopseudomonas argentinensis. Proteins placed by automatic annotation (unreviewed entries).

Member: starch synthase (EC 2.4.1.21). Genes: glgA (SAMN05216602_0265, A0A1I3GPW9)
  [(1->4)-alpha-D-glucosyl](n) + ADP-alpha-D-glucose = [(1->4)-alpha-D-glucosyl](n+1) + ADP + H(+) [RHEA:18189]
Other members. Genes: glgB (SAMN05216602_0288, A0A1I3GQJ9)

Pathway: glycogen biosynthesis (glycan biosynthesis) in Phytopseudomonas argentinensis.
